Murein Biosynthesis in Paenibacillus durus DSM 1735
Subsystem of EMBL GEMs Paenibacillus durus DSM 1735, a genome-scale metabolic model of Paenibacillus durus DSM 1735. It holds 13 reactions and 7 genes.
The model file names no subsystems; reactions are grouped by the subsystem or pathway that their identifiers have in BiGG, VMH, KEGG or MetaCyc, so a group may be only a fragment of its pathway.

1. N-Acetylneuraminate pyruvate-lyase (ACNPLYS), EC 2.5.1.56
   N-Acetyl-D-mannosamine + H2O + Phosphoenolpyruvate -> N-Acetylneuraminate + Phosphate  (cytosol)
   Genes: WP_081949952.1

2. Murein D,D-carboxypeptidase (murein5p3p) (periplasm) (MDDCP5pp), EC 3.4.16.4
   H2O + Two linked disacharide pentapeptide and tripeptide murein units (uncrosslinked, middle of chain) -> D-Alanine + Two linked disacharide tetrapeptide and tripeptide murein units (uncrosslinked, middle of chain)  (periplasm)
   Genes: WP_042207355.1 or WP_042208926.1

3. Murein L,D-carboxypeptidase (murein4p3p) (periplasm) (MLDCP2Bpp), EC 3.4.17.13
   H2O + Two linked disacharide tetrapeptide and tripeptide murein units (uncrosslinked, middle of chain) -> D-Alanine + Two linked disacharide tripeptide murein units (uncrosslinked, middle of chain)  (periplasm)

4. Murein polymerizing transglycosylase (MPTG)
   2 Undecaprenyl-diphospho-N-acetylmuramoyl-(N-acetylglucosamine)-L-ala-D-glu-meso-2,6-diaminopimeloyl-D-ala-D-ala [cytosol] -> 2 H+ [cytosol] + 2 Undecaprenyl diphosphate [cytosol] + Two linked disacharide pentapeptide murein units (uncrosslinked, middle of chain) [periplasm]
   Genes: WP_042204622.1 or WP_042207000.1 or WP_042209521.1

5. Murein crosslinking transpeptidase 1A:(A2pm->D-ala) (periplasm) (MCTP1App)
   Two linked disacharide pentapeptide murein units (uncrosslinked, middle of chain) -> D-Alanine + Two disacharide linked murein units, pentapeptide crosslinked tetrapeptide (A2pm->D-ala) (middle of chain)  (periplasm)
   Genes: WP_042207000.1 or WP_052410131.1

6. Murein D,D-carboxypeptidase (murein5px4p) (periplasm) (MDDCP1pp), EC 3.4.16.4
   H2O + Two disacharide linked murein units, pentapeptide crosslinked tetrapeptide (A2pm->D-ala) (middle of chain) -> D-Alanine + Two disacharide linked murein units, tetrapeptide corsslinked tetrapeptide (A2pm->D-ala) (middle of chain)  (periplasm)
   Genes: WP_042207355.1 or WP_042208926.1

7. Murein crosslinking transpeptidase 1B:(A2pm->A2pm) (periplasm) (MCTP1Bpp)
   Two linked disacharide pentapeptide murein units (uncrosslinked, middle of chain) -> D-Alanyl-D-alanine + Two disacharide linked murein units, pentapeptide corsslinked tripeptide (A2pm->A2pm) (middle of chain)  (periplasm)
   Genes: WP_042207000.1 or WP_052410131.1

8. Murein D,D-carboxypeptidase (murein5p5p) (periplasm) (MDDCP3pp), EC 3.4.16.4
   H2O + Two linked disacharide pentapeptide murein units (uncrosslinked, middle of chain) -> D-Alanine + Two linked disacharide pentapeptide and tetrapeptide murein units (uncrosslinked, middle of chain)  (periplasm)
   Genes: WP_042207355.1 or WP_042208926.1

9. Murein D,D-carboxypeptidase (murein5p4p) (periplasm) (MDDCP4pp), EC 3.4.16.4
   H2O + Two linked disacharide pentapeptide and tetrapeptide murein units (uncrosslinked, middle of chain) -> D-Alanine + Two linked disacharide tetrapeptide murein units (uncrosslinked, middle of chain)  (periplasm)
   Genes: WP_042207355.1 or WP_042208926.1

10. Murein L,D-carboxypeptidase (murein4p4p) (periplasm) (MLDCP1Bpp), EC 3.4.17.13
   H2O + Two linked disacharide tetrapeptide murein units (uncrosslinked, middle of chain) -> D-Alanine + Two linked disacharide tetrapeptide and tripeptide murein units (uncrosslinked, middle of chain)  (periplasm)

11. Murein polymerizing transglycosylase 2 (three linked units) (MPTG2)
   Undecaprenyl-diphospho-N-acetylmuramoyl-(N-acetylglucosamine)-L-ala-D-glu-meso-2,6-diaminopimeloyl-D-ala-D-ala [cytosol] + Two linked disacharide pentapeptide murein units (uncrosslinked, middle of chain) [periplasm] -> H+ [cytosol] + Undecaprenyl diphosphate [cytosol] + Three linked disacharide pentapeptide murein units (uncrosslinked, middle of chain) [periplasm]
   Genes: WP_042207000.1

12. Murein crosslinking transpeptidase 1A:(A2pm->D-ala) (periplasm) (MCTP2App)
   Three linked disacharide pentapeptide murein units (uncrosslinked, middle of chain) -> 2 D-Alanine + Three disacharide linked murein units (pentapeptide crosslinked tetrapeptide (A2pm->D-ala) tetrapeptide corsslinked tetrapeptide (A2pm->D-ala)) (middle of chain)  (periplasm)
   Genes: WP_042207000.1 or WP_052410131.1

13. Murein D,D-carboxypeptidase (murein5px4px4p) (periplasm) (MDDCP2pp), EC 3.4.16.4
   H2O + Three disacharide linked murein units (pentapeptide crosslinked tetrapeptide (A2pm->D-ala) tetrapeptide corsslinked tetrapeptide (A2pm->D-ala)) (middle of chain) -> D-Alanine + Three disacharide linked murein units (tetrapeptide crosslinked tetrapeptide (A2pm->D-ala) & tetrapeptide corsslinked tetrapeptide (A2pm->D-ala)) (middle of chain)  (periplasm)
   Genes: WP_042207355.1 or WP_042208926.1